Organism: Panicum hallii
Source: MapMan bin assignment (PLAZA 5.0)

Genes assigned to this bin (1):
- Pahal.6G271000

MapMan bin: RNA processing > organelle machinery > RNA modification > C-to-U RNA editing > PPR-type RNA editing factor activities > RNA editing factor (DOT4)
Identifier: 16.11.3.3.4.59
Parent bin: RNA processing > organelle machinery > RNA modification > C-to-U RNA editing > PPR-type RNA editing factor activities
